Clusters of the STRING functional association network
Organism: Puccinia coronata

Domain of unknown function DUF4219, and Reverse transcriptase, RNA-dependent DNA polymerase: PCANC_28010 (Uncharacterized protein); PCANC_17537 (Integrase catalytic domain-containing protein); PCANC_03216 (Integrase catalytic domain-containing protein); PCANC_24365 (Reverse transcriptase Ty1/copia-type domain-containing protein); PCANC_19430 (Uncharacterized protein); PCANC_05580 (Reverse transcriptase Ty1/copia-type domain-containing protein)
GAG-pre-integrase domain, and Reverse transcriptase, RNA-dependent DNA polymerase: PCANC_26545 (Integrase catalytic domain-containing protein); PCANC_23888 (Integrase catalytic domain-containing protein); PCANC_10125 (Reverse transcriptase Ty1/copia-type domain-containing protein); PCANC_10601 (Uncharacterized protein); PCANC_05598 (Reverse transcriptase Ty1/copia-type domain-containing protein); PCANC_02684 (Integrase catalytic domain-containing protein)
Reverse transcriptase, RNA-dependent DNA polymerase, and PCNA-Dependent Long Patch Base Excision Repair: PCANC_14421 (Uncharacterized protein); PCANC_15692 (Integrase catalytic domain-containing protein); PCANC_26312 (Uncharacterized protein); PCANC_03892 (Uncharacterized protein); PCANC_02865 (Reverse transcriptase Ty1/copia-type domain-containing protein); PCANC_01166 (Integrase catalytic domain-containing protein)
Reverse transcriptase, RNA-dependent DNA polymerase, and PCNA-Dependent Long Patch Base Excision Repair: PCANC_28678 (Uncharacterized protein); PCANC_24803 (Reverse transcriptase Ty1/copia-type domain-containing protein); PCANC_26004 (Integrase catalytic domain-containing protein); PCANC_23098 (Uncharacterized protein); PCANC_11417 (Uncharacterized protein); PCANC_05107 (Integrase catalytic domain-containing protein); PCANC_01882 (Integrase catalytic domain-containing protein)
Integrase, catalytic core, and PCNA-Dependent Long Patch Base Excision Repair: PCANC_26551 (Uncharacterized protein); PCANC_26367 (Integrase catalytic domain-containing protein); PCANC_10017 (Uncharacterized protein); PCANC_09768 (Integrase catalytic domain-containing protein); PCANC_04300 (Integrase catalytic domain-containing protein)
GAG-pre-integrase domain, and Reverse transcriptase, RNA-dependent DNA polymerase: PCANC_26455 (Reverse transcriptase Ty1/copia-type domain-containing protein); PCANC_25701 (Reverse transcriptase Ty1/copia-type domain-containing protein); PCANC_28478 (Reverse transcriptase Ty1/copia-type domain-containing protein); PCANC_24651 (Integrase catalytic domain-containing protein); PCANC_21610 (Integrase catalytic domain-containing protein); PCANC_16844 (Uncharacterized protein); PCANC_10312 (Reverse transcriptase Ty1/copia-type domain-containing protein); PCANC_28509 (Uncharacterized protein); PCANC_26548 (Reverse transcriptase Ty1/copia-type domain-containing protein); PCANC_26631 (Integrase catalytic domain-containing protein); PCANC_21062 (Reverse transcriptase Ty1/copia-type domain-containing protein); PCANC_05704 (Reverse transcriptase Ty1/copia-type domain-containing protein); PCANC_06208 (Uncharacterized protein); PCANC_13492 (Integrase catalytic domain-containing protein); PCANC_11298 (Reverse transcriptase Ty1/copia-type domain-containing protein); PCANC_08149 (Reverse transcriptase Ty1/copia-type domain-containing protein); PCANC_04321 (Integrase catalytic domain-containing protein)
GAG-pre-integrase domain, and Reverse transcriptase, RNA-dependent DNA polymerase: PCANC_26455 (Reverse transcriptase Ty1/copia-type domain-containing protein); PCANC_16844 (Uncharacterized protein); PCANC_10312 (Reverse transcriptase Ty1/copia-type domain-containing protein); PCANC_26548 (Reverse transcriptase Ty1/copia-type domain-containing protein); PCANC_26631 (Integrase catalytic domain-containing protein); PCANC_21062 (Reverse transcriptase Ty1/copia-type domain-containing protein)
Reverse transcriptase, RNA-dependent DNA polymerase, and DDE transposase retroviral integrase sub-family: PCANC_28478 (Reverse transcriptase Ty1/copia-type domain-containing protein); PCANC_24651 (Integrase catalytic domain-containing protein); PCANC_21610 (Integrase catalytic domain-containing protein); PCANC_11298 (Reverse transcriptase Ty1/copia-type domain-containing protein); PCANC_08149 (Reverse transcriptase Ty1/copia-type domain-containing protein)
GAG-pre-integrase domain, and Reverse transcriptase, RNA-dependent DNA polymerase: PCANC_21287 (Integrase catalytic domain-containing protein); PCANC_14583 (Integrase catalytic domain-containing protein); PCANC_14543 (Uncharacterized protein); PCANC_09382 (Reverse transcriptase Ty1/copia-type domain-containing protein); PCANC_10671 (Reverse transcriptase Ty1/copia-type domain-containing protein); PCANC_06160 (Reverse transcriptase Ty1/copia-type domain-containing protein)
Reverse transcriptase, RNA-dependent DNA polymerase, and DDE transposase retroviral integrase sub-family: PCANC_16834 (Integrase catalytic domain-containing protein); PCANC_11371 (Uncharacterized protein); PCANC_19617 (Reverse transcriptase Ty1/copia-type domain-containing protein); PCANC_09340 (Integrase catalytic domain-containing protein); PCANC_04477 (Uncharacterized protein); PCANC_00119 (Uncharacterized protein)
Mixed, incl. Histone chaperone domain CHZ, and GAG-pre-integrase domain: PCANC_26343 (Integrase catalytic domain-containing protein); PCANC_08752 (Integrase catalytic domain-containing protein); PCANC_27274 (Integrase catalytic domain-containing protein); PCANC_23297 (Uncharacterized protein); PCANC_26978 (Uncharacterized protein); PCANC_16527 (Integrase catalytic domain-containing protein); PCANC_07764 (Integrase catalytic domain-containing protein); PCANC_11685 (Uncharacterized protein)
GAG-pre-integrase domain, and DDE transposase retroviral integrase sub-family: PCANC_18544 (Integrase catalytic domain-containing protein); PCANC_18476 (Integrase catalytic domain-containing protein); PCANC_23082 (Uncharacterized protein); PCANC_07704 (Integrase catalytic domain-containing protein); PCANC_04472 (Integrase catalytic domain-containing protein)
Reverse transcriptase, RNA-dependent DNA polymerase: PCANC_14938 (Integrase catalytic domain-containing protein); PCANC_25459 (Integrase catalytic domain-containing protein); PCANC_16187 (Integrase catalytic domain-containing protein); PCANC_15858 (Integrase catalytic domain-containing protein); PCANC_08571 (Uncharacterized protein); PCANC_11436 (Uncharacterized protein)
GAG-pre-integrase domain, and Gag-polypeptide of LTR copia-type: PCANC_24284 (Integrase catalytic domain-containing protein); PCANC_21542 (Integrase catalytic domain-containing protein); PCANC_04415 (Integrase catalytic domain-containing protein); PCANC_27726 (Integrase catalytic domain-containing protein); PCANC_23994 (Integrase catalytic domain-containing protein); PCANC_21569 (Integrase catalytic domain-containing protein); PCANC_25093 (Integrase catalytic domain-containing protein); PCANC_17898 (Integrase catalytic domain-containing protein); PCANC_06766 (Integrase catalytic domain-containing protein); PCANC_01718 (Integrase catalytic domain-containing protein); PCANC_00825 (Integrase catalytic domain-containing protein)
GAG-pre-integrase domain, and Gag-polypeptide of LTR copia-type: PCANC_24284 (Integrase catalytic domain-containing protein); PCANC_21569 (Integrase catalytic domain-containing protein); PCANC_25093 (Integrase catalytic domain-containing protein); PCANC_06766 (Integrase catalytic domain-containing protein); PCANC_01718 (Integrase catalytic domain-containing protein)
GAG-pre-integrase domain, and Reverse transcriptase, RNA-dependent DNA polymerase: PCANC_04415 (Integrase catalytic domain-containing protein); PCANC_27726 (Integrase catalytic domain-containing protein); PCANC_23994 (Integrase catalytic domain-containing protein); PCANC_17898 (Integrase catalytic domain-containing protein); PCANC_00825 (Integrase catalytic domain-containing protein)
Reverse transcriptase, RNA-dependent DNA polymerase: PCANC_21880 (Integrase catalytic domain-containing protein); PCANC_26033 (Integrase catalytic domain-containing protein); PCANC_20653 (Integrase catalytic domain-containing protein); PCANC_06470 (Integrase catalytic domain-containing protein); PCANC_02604 (Integrase catalytic domain-containing protein)
Integrase, catalytic core, and PCNA-Dependent Long Patch Base Excision Repair: PCANC_17525 (Uncharacterized protein); PCANC_19031 (Integrase catalytic domain-containing protein); PCANC_16164 (Integrase catalytic domain-containing protein); PCANC_03762 (Integrase catalytic domain-containing protein); PCANC_18384 (Uncharacterized protein); PCANC_05600 (Integrase catalytic domain-containing protein)
Mostly uncharacterized, incl. NRAGE signals death through JNK, and Formin, GTPase-binding domain: PCANC_02211 (Uncharacterized protein); PCANC_27193 (DH domain-containing protein); PCANC_09411 (Uncharacterized protein); PCANC_27503 (Uncharacterized protein); PCANC_19678 (Uncharacterized protein); PCANC_23567 (Drf_GBD domain-containing protein); PCANC_06219 (Uncharacterized protein); PCANC_18079 (Uncharacterized protein); PCANC_16915 (Uncharacterized protein); PCANC_08028 (Uncharacterized protein); PCANC_06618 (Uncharacterized protein); PCANC_08962 (Uncharacterized protein); PCANC_03845 (Uncharacterized protein); PCANC_19881 (Uncharacterized protein); PCANC_23930 (Uncharacterized protein); PCANC_05922 (DH domain-containing protein); PCANC_24658 (Uncharacterized protein); PCANC_21706 (Uncharacterized protein); PCANC_18281 (Uncharacterized protein); PCANC_14246 (Uncharacterized protein); PCANC_10790 (Uncharacterized protein); PCANC_09702 (Uncharacterized protein); PCANC_11118 (Uncharacterized protein); PCANC_12765 (Uncharacterized protein); PCANC_04949 (Drf_GBD domain-containing protein); PCANC_02551 (Uncharacterized protein); PCANC_01970 (Uncharacterized protein); PCANC_04861 (Uncharacterized protein); PCANC_02582 (DH domain-containing protein); PCANC_00173 (Uncharacterized protein)
Mostly uncharacterized, incl. Dicarboxylic acid transmembrane transporter activity, and Broad-Complex, Tramtrack and Bric a brac: PCANC_02211 (Uncharacterized protein); PCANC_09411 (Uncharacterized protein); PCANC_27503 (Uncharacterized protein); PCANC_19678 (Uncharacterized protein); PCANC_06219 (Uncharacterized protein); PCANC_18079 (Uncharacterized protein); PCANC_16915 (Uncharacterized protein); PCANC_08028 (Uncharacterized protein); PCANC_08962 (Uncharacterized protein); PCANC_19881 (Uncharacterized protein); PCANC_23930 (Uncharacterized protein); PCANC_05922 (DH domain-containing protein); PCANC_24658 (Uncharacterized protein); PCANC_21706 (Uncharacterized protein); PCANC_18281 (Uncharacterized protein); PCANC_14246 (Uncharacterized protein); PCANC_10790 (Uncharacterized protein); PCANC_09702 (Uncharacterized protein); PCANC_11118 (Uncharacterized protein); PCANC_12765 (Uncharacterized protein); PCANC_01970 (Uncharacterized protein); PCANC_04861 (Uncharacterized protein)
Mixed, incl. Dicarboxylic acid transmembrane transporter activity, and Phosphatase inhibitor activity: PCANC_02211 (Uncharacterized protein); PCANC_18079 (Uncharacterized protein); PCANC_16915 (Uncharacterized protein); PCANC_08962 (Uncharacterized protein); PCANC_19881 (Uncharacterized protein); PCANC_05922 (DH domain-containing protein); PCANC_24658 (Uncharacterized protein); PCANC_14246 (Uncharacterized protein); PCANC_10790 (Uncharacterized protein); PCANC_09702 (Uncharacterized protein); PCANC_11118 (Uncharacterized protein); PCANC_01970 (Uncharacterized protein); PCANC_04861 (Uncharacterized protein)
Mixed, incl. hydroxymethylglutaryl-CoA reductase (NADPH) activity, and NRAGE signals death through JNK: PCANC_02211 (Uncharacterized protein); PCANC_18079 (Uncharacterized protein); PCANC_16915 (Uncharacterized protein); PCANC_05922 (DH domain-containing protein); PCANC_10790 (Uncharacterized protein); PCANC_09702 (Uncharacterized protein); PCANC_11118 (Uncharacterized protein)
Mixed, incl. Broad-Complex, Tramtrack and Bric a brac, and Gluconeogenesis: PCANC_09411 (Uncharacterized protein); PCANC_27503 (Uncharacterized protein); PCANC_19678 (Uncharacterized protein); PCANC_08028 (Uncharacterized protein); PCANC_21706 (Uncharacterized protein); PCANC_18281 (Uncharacterized protein)
Mixed, incl. Filopodium assembly, and Formin, GTPase-binding domain: PCANC_27193 (DH domain-containing protein); PCANC_23567 (Drf_GBD domain-containing protein); PCANC_06618 (Uncharacterized protein); PCANC_03845 (Uncharacterized protein); PCANC_04949 (Drf_GBD domain-containing protein); PCANC_02551 (Uncharacterized protein); PCANC_02582 (DH domain-containing protein); PCANC_00173 (Uncharacterized protein)
NADH dehydrogenase [ubiquinone] 1 alpha subcomplex assembly factor 8, and Tetrapeptide transporter, OPT1/isp4: PCANC_05013 (Uncharacterized protein); PCANC_09610 (Uncharacterized protein); PCANC_10461 (Zn(2)-C6 fungal-type domain-containing protein); PCANC_09759 (Uncharacterized protein); PCANC_00304 (Uncharacterized protein)
Mixed, incl. Glucose-methanol-choline oxidoreductase, and ANK repeat: PCANC_28767 (Uncharacterized protein); PCANC_28591 (PI-PLC Y-box domain-containing protein); PCANC_26569 (GMC_OxRdtase_N domain-containing protein); PCANC_28014 (Uncharacterized protein); PCANC_26122 (GMC_OxRdtase_N domain-containing protein); PCANC_20189 (RING-type domain-containing protein); PCANC_24931 (Uncharacterized protein); PCANC_14836 (GMC_OxRdtase_N domain-containing protein); PCANC_18441 (RING-type domain-containing protein); PCANC_21466 (Uncharacterized protein); PCANC_18144 (GMC_OxRdtase_N domain-containing protein); PCANC_21745 (Uncharacterized protein); PCANC_19394 (Uncharacterized protein); PCANC_10098 (Myb_DNA-bind_2 domain-containing protein); PCANC_16920 (Myosin motor domain-containing protein); PCANC_20566 (Uncharacterized protein); PCANC_19101 (ANK_REP_REGION domain-containing protein); PCANC_18951 (Uncharacterized protein); PCANC_10869 (Zn(2)-C6 fungal-type domain-containing protein); PCANC_09075 (ANK_REP_REGION domain-containing protein); PCANC_06063 (Uncharacterized protein); PCANC_09303 (Uncharacterized protein); PCANC_01281 (STAS domain-containing protein); PCANC_14981 (Uncharacterized protein); PCANC_09518 (RING-type domain-containing protein); PCANC_24984 (Uncharacterized protein); PCANC_21788 (Zn(2)-C6 fungal-type domain-containing protein); PCANC_18697 (Uncharacterized protein); PCANC_18639 (Zn(2)-C6 fungal-type domain-containing protein); PCANC_17274 (GMC_OxRdtase_N domain-containing protein); PCANC_22922 (Uncharacterized protein); PCANC_15187 (Zn(2)-C6 fungal-type domain-containing protein); PCANC_14847 (GMC_OxRdtase_N domain-containing protein); PCANC_14832 (GMC_OxRdtase_N domain-containing protein); PCANC_06105 (Zn(2)-C6 fungal-type domain-containing protein); PCANC_17438 (Uncharacterized protein); PCANC_28691 (Uncharacterized protein); PCANC_14769 (Uncharacterized protein); PCANC_06982 (Uncharacterized protein); PCANC_10062 (Zn(2)-C6 fungal-type domain-containing protein); PCANC_10795 (Myosin motor domain-containing protein); PCANC_11902 (Uncharacterized protein); PCANC_10199 (ANK_REP_REGION domain-containing protein); PCANC_08534 (Uncharacterized protein); PCANC_06542 (Uncharacterized protein); PCANC_03495 (Uncharacterized protein); PCANC_04916 (ANK_REP_REGION domain-containing protein); PCANC_06897 (ANK_REP_REGION domain-containing protein); PCANC_04012 (GMC_OxRdtase_N domain-containing protein); PCANC_17591 (Uncharacterized protein); PCANC_17592 (Uncharacterized protein); PCANC_10589 (Uncharacterized protein); PCANC_07546 (ANK_REP_REGION domain-containing protein); PCANC_06140 (Uncharacterized protein); PCANC_06093 (Zn(2)-C6 fungal-type domain-containing protein); PCANC_05312 (Uncharacterized protein); PCANC_01547 (GMC_OxRdtase_N domain-containing protein); PCANC_05122 (Uncharacterized protein); PCANC_01362 (Uncharacterized protein); PCANC_00990 (GMC_OxRdtase_N domain-containing protein)
Mixed, incl. Glucose-methanol-choline oxidoreductase, and ANK repeat: PCANC_28767 (Uncharacterized protein); PCANC_28591 (PI-PLC Y-box domain-containing protein); PCANC_26569 (GMC_OxRdtase_N domain-containing protein); PCANC_28014 (Uncharacterized protein); PCANC_26122 (GMC_OxRdtase_N domain-containing protein); PCANC_20189 (RING-type domain-containing protein); PCANC_14836 (GMC_OxRdtase_N domain-containing protein); PCANC_18441 (RING-type domain-containing protein); PCANC_21466 (Uncharacterized protein); PCANC_18144 (GMC_OxRdtase_N domain-containing protein); PCANC_19394 (Uncharacterized protein); PCANC_10098 (Myb_DNA-bind_2 domain-containing protein); PCANC_16920 (Myosin motor domain-containing protein); PCANC_20566 (Uncharacterized protein); PCANC_19101 (ANK_REP_REGION domain-containing protein); PCANC_18951 (Uncharacterized protein); PCANC_10869 (Zn(2)-C6 fungal-type domain-containing protein); PCANC_09075 (ANK_REP_REGION domain-containing protein); PCANC_06063 (Uncharacterized protein); PCANC_14981 (Uncharacterized protein); PCANC_09518 (RING-type domain-containing protein); PCANC_24984 (Uncharacterized protein); PCANC_21788 (Zn(2)-C6 fungal-type domain-containing protein); PCANC_18639 (Zn(2)-C6 fungal-type domain-containing protein); PCANC_17274 (GMC_OxRdtase_N domain-containing protein); PCANC_22922 (Uncharacterized protein); PCANC_15187 (Zn(2)-C6 fungal-type domain-containing protein); PCANC_14847 (GMC_OxRdtase_N domain-containing protein); PCANC_14832 (GMC_OxRdtase_N domain-containing protein); PCANC_06105 (Zn(2)-C6 fungal-type domain-containing protein); PCANC_17438 (Uncharacterized protein); PCANC_28691 (Uncharacterized protein); PCANC_06982 (Uncharacterized protein); PCANC_10062 (Zn(2)-C6 fungal-type domain-containing protein); PCANC_10795 (Myosin motor domain-containing protein); PCANC_08534 (Uncharacterized protein); PCANC_06542 (Uncharacterized protein); PCANC_04916 (ANK_REP_REGION domain-containing protein); PCANC_06897 (ANK_REP_REGION domain-containing protein); PCANC_04012 (GMC_OxRdtase_N domain-containing protein); PCANC_17592 (Uncharacterized protein); PCANC_10589 (Uncharacterized protein); PCANC_07546 (ANK_REP_REGION domain-containing protein); PCANC_06093 (Zn(2)-C6 fungal-type domain-containing protein); PCANC_01547 (GMC_OxRdtase_N domain-containing protein); PCANC_05122 (Uncharacterized protein); PCANC_01362 (Uncharacterized protein); PCANC_00990 (GMC_OxRdtase_N domain-containing protein)
Reverse transcriptase/Diguanylate cyclase domain, and Integrase zinc-binding domain: PCANC_28876 (Integrase catalytic domain-containing protein); PCANC_28521 (Reverse transcriptase domain-containing protein); PCANC_27351 (CCHC-type domain-containing protein); PCANC_26790 (Integrase_H2C2 domain-containing protein); PCANC_22478 (Uncharacterized protein); PCANC_18540 (Reverse transcriptase domain-containing protein); PCANC_22122 (Reverse transcriptase domain-containing protein); PCANC_26796 (Uncharacterized protein); PCANC_05119 (RT_RNaseH_2 domain-containing protein); PCANC_15563 (Integrase catalytic domain-containing protein); PCANC_07422 (Uncharacterized protein); PCANC_28755 (Uncharacterized protein); PCANC_27354 (RT_RNaseH domain-containing protein); PCANC_27366 (Reverse transcriptase domain-containing protein); PCANC_25399 (Uncharacterized protein); PCANC_25435 (Uncharacterized protein); PCANC_20781 (Integrase catalytic domain-containing protein); PCANC_27515 (Reverse transcriptase domain-containing protein); PCANC_24743 (Reverse transcriptase domain-containing protein); PCANC_20211 (Integrase catalytic domain-containing protein); PCANC_23079 (Integrase catalytic domain-containing protein); PCANC_23696 (Integrase catalytic domain-containing protein); PCANC_13960 (Integrase catalytic domain-containing protein); PCANC_24084 (Reverse transcriptase domain-containing protein); PCANC_17965 (Integrase catalytic domain-containing protein); PCANC_16768 (CCHC-type domain-containing protein); PCANC_13537 (Integrase catalytic domain-containing protein); PCANC_17763 (Uncharacterized protein); PCANC_05867 (RT_RNaseH_2 domain-containing protein); PCANC_12205 (Uncharacterized protein); PCANC_14321 (Uncharacterized protein); PCANC_04237 (Reverse transcriptase domain-containing protein); PCANC_04685 (Reverse transcriptase domain-containing protein); PCANC_01042 (Integrase catalytic domain-containing protein); PCANC_00764 (Integrase catalytic domain-containing protein); PCANC_04174 (Integrase catalytic domain-containing protein); PCANC_00563 (RT_RNaseH_2 domain-containing protein)
Reverse transcriptase/Diguanylate cyclase domain, and Integrase zinc-binding domain: PCANC_28876 (Integrase catalytic domain-containing protein); PCANC_28521 (Reverse transcriptase domain-containing protein); PCANC_27351 (CCHC-type domain-containing protein); PCANC_26790 (Integrase_H2C2 domain-containing protein); PCANC_18540 (Reverse transcriptase domain-containing protein); PCANC_22122 (Reverse transcriptase domain-containing protein); PCANC_26796 (Uncharacterized protein); PCANC_05119 (RT_RNaseH_2 domain-containing protein); PCANC_15563 (Integrase catalytic domain-containing protein); PCANC_07422 (Uncharacterized protein); PCANC_28755 (Uncharacterized protein); PCANC_27354 (RT_RNaseH domain-containing protein); PCANC_25399 (Uncharacterized protein); PCANC_25435 (Uncharacterized protein); PCANC_20781 (Integrase catalytic domain-containing protein); PCANC_27515 (Reverse transcriptase domain-containing protein); PCANC_24743 (Reverse transcriptase domain-containing protein); PCANC_20211 (Integrase catalytic domain-containing protein); PCANC_23079 (Integrase catalytic domain-containing protein); PCANC_23696 (Integrase catalytic domain-containing protein); PCANC_13960 (Integrase catalytic domain-containing protein); PCANC_24084 (Reverse transcriptase domain-containing protein); PCANC_16768 (CCHC-type domain-containing protein); PCANC_13537 (Integrase catalytic domain-containing protein); PCANC_05867 (RT_RNaseH_2 domain-containing protein); PCANC_14321 (Uncharacterized protein); PCANC_04237 (Reverse transcriptase domain-containing protein); PCANC_04685 (Reverse transcriptase domain-containing protein); PCANC_04174 (Integrase catalytic domain-containing protein); PCANC_00563 (RT_RNaseH_2 domain-containing protein)
Reverse transcriptase/retrotransposon-derived protein, RNase H-like domain, and Integrase zinc-binding domain: PCANC_28876 (Integrase catalytic domain-containing protein); PCANC_27351 (CCHC-type domain-containing protein); PCANC_26790 (Integrase_H2C2 domain-containing protein); PCANC_18540 (Reverse transcriptase domain-containing protein); PCANC_26796 (Uncharacterized protein); PCANC_05119 (RT_RNaseH_2 domain-containing protein); PCANC_15563 (Integrase catalytic domain-containing protein); PCANC_07422 (Uncharacterized protein); PCANC_27354 (RT_RNaseH domain-containing protein); PCANC_25399 (Uncharacterized protein); PCANC_25435 (Uncharacterized protein); PCANC_20781 (Integrase catalytic domain-containing protein); PCANC_27515 (Reverse transcriptase domain-containing protein); PCANC_24743 (Reverse transcriptase domain-containing protein); PCANC_20211 (Integrase catalytic domain-containing protein); PCANC_23696 (Integrase catalytic domain-containing protein); PCANC_13960 (Integrase catalytic domain-containing protein); PCANC_24084 (Reverse transcriptase domain-containing protein); PCANC_16768 (CCHC-type domain-containing protein); PCANC_05867 (RT_RNaseH_2 domain-containing protein); PCANC_14321 (Uncharacterized protein); PCANC_04237 (Reverse transcriptase domain-containing protein); PCANC_04685 (Reverse transcriptase domain-containing protein); PCANC_04174 (Integrase catalytic domain-containing protein); PCANC_00563 (RT_RNaseH_2 domain-containing protein)
Reverse transcriptase/retrotransposon-derived protein, RNase H-like domain, and Integrase zinc-binding domain: PCANC_28876 (Integrase catalytic domain-containing protein); PCANC_27351 (CCHC-type domain-containing protein); PCANC_26790 (Integrase_H2C2 domain-containing protein); PCANC_26796 (Uncharacterized protein); PCANC_07422 (Uncharacterized protein); PCANC_25399 (Uncharacterized protein); PCANC_20781 (Integrase catalytic domain-containing protein); PCANC_27515 (Reverse transcriptase domain-containing protein); PCANC_20211 (Integrase catalytic domain-containing protein); PCANC_23696 (Integrase catalytic domain-containing protein); PCANC_24084 (Reverse transcriptase domain-containing protein); PCANC_16768 (CCHC-type domain-containing protein); PCANC_05867 (RT_RNaseH_2 domain-containing protein); PCANC_04685 (Reverse transcriptase domain-containing protein)
